# 26 > 5 > 2 > 5 > 1

Organism: Solanum tuberosum
Source: MapMan bin assignment (Mercator4 v7, UniTato)

Genes assigned to this bin (1):
- Soltu.DM.08G013140

Identifier: 26.5.2.5.1
Parent bin: External stimuli response > temperature > heat response > acquired thermotolerance
